Organism: Oryza sativa ssp. japonica
Source: MapMan bin assignment (PLAZA 5.0)

Genes assigned to this bin (2):
- LOC4332988 (uncharacterized LOC4332988)
- LOC4343967 (uncharacterized LOC4343967)

MapMan bin: Protein biosynthesis > mRNA quality control > Exon Junction complex (EJC) > peripheral components > component ACINUS
Identifier: 17.3.1.2.4
Parent bin: Protein biosynthesis > mRNA quality control > Exon Junction complex (EJC) > peripheral components
